2509433.3 (emmamglass/ProbioticsAndWomensHealth): Drug metabolism - other enzymes
Organism: Senegalimassilia faecalis
6 reactions and 9 genes.
The model file names no subsystems; reactions are grouped by the subsystem or pathway that their identifiers have in BiGG, VMH, KEGG or MetaCyc, so a group may be only a fragment of its pathway.
The model names genes by KEGG entries, such as ele:Elen_2897. These are probably homologs, not this organism's own genes.

reaction | equation | compartment | EC | gene rule | PMID
rxn11766_c: 6-Methylthiopurine 5'-Monophosphate Ribonucleotide:Diphosphate Phospho-D-Ribosyltransferase | 6-Methylmercaptopurine + PRPP ⇌ 6-Methylthioinosine-5'-monophosphate + PPi + H+ | cytosol | 2.4.2.8 | ele:Elen_2897 | -
rxn11765_c: 6-Thioinosine 5'-Monophosphate:Diphosphate Phospho-D-Ribosyltransferase | Mercaptopurine + PRPP ⇌ 6-Thioinosine 5'-monophosphate + PPi + H+ | cytosol | 2.4.2.8 | ele:Elen_2897 | -
rxn11768_c: 6-thioinosine 5'-monophosphate:NAD+ oxidoreductase | 6-Thioinosine 5'-monophosphate + H2O + NAD ⇌ 6-Thioxanthine 5'-monophosphate + NADH + H+ | cytosol | 1.1.1.205 | aeq:AEQU_1873 or halp:DOS48_04445 or pfu:PF0285 or ton:TON_1884 or sht:KO02_14795 | -
rxn11772_c: 6-Thioxanthine 5'-Monophosphate:L-Glutamine Amido-Ligase (Amp-Forming) | H2O + ATP + L-Glutamine + 6-Thioxanthine 5'-monophosphate ⇌ 6-Thioguanosine monophosphate + PPi + AMP + L-Glutamate + 3 H+ | cytosol | 6.3.5.2 | aeq:AEQU_2067 or pcat:Pcatena_14720 | -
rxn11773_c: 6-Thioguanosine Monophosphate:Diphosphate Phospho-D-Ribosyltransferase | Thioguanine + PRPP ⇌ 6-Thioguanosine monophosphate + PPi + H+ | cytosol | 2.4.2.8 | ele:Elen_2897 | -
rxn11749_c: 5'-deoxy-5-fluorocytidine aminohydrolase | 5'-Deoxy-5-fluorocytidine + H2O + H+ ⇌ Doxifluridine + NH3 | cytosol | 3.5.4.5 | dau:Daud_2046 | -

Genes: aeq:AEQU_1873, halp:DOS48_04445, pfu:PF0285, ton:TON_1884, sht:KO02_14795, ele:Elen_2897, dau:Daud_2046, aeq:AEQU_2067, pcat:Pcatena_14720